# Chromatin organisation > histone chaperone activities > HIRA histone chaperone complex > component CABIN1

Organism: Erigeron canadensis
Source: MapMan bin assignment (PLAZA 5.0)

Genes assigned to this bin (1):
- ECA240G1625

Identifier: 12.2.3.3
Parent bin: Chromatin organisation > histone chaperone activities > HIRA histone chaperone complex
